MapMan bin: Protein modification > hydroxylation
Species: Lonicera japonica
Database: MapMan bin assignment (PLAZA 5.0)
Identifier: 18.9
Parent bin: Protein modification
Child terms with annotated genes: Protein modification > hydroxylation > prolyl hydroxylase (10)

Protein modification > hydroxylation > prolyl hydroxylase (10):
- Lju124A18T8
- Lj2A485G24
- Lj7A87T50
- Lj5A217G87
- Lj3A807G42
- Lj2A485G25
- Lj6A666T46
- Lj4C225T9
- Lj4A17T57
- Lju41A28T115
